Shewanella_hanedai_NWS_MAG_00004_testmultiplegenomes (TheMEMOLab/SalmonMicrobialGenomeAtlas_SMGA): Propanoate metabolism
Organism: Shewanella hanedai
4 reactions and 9 genes.

reaction | equation | compartment | EC | gene rule | PMID
Acetoacetyl Coenzyme A:Acetate Coa-Transferase | Acetoacetate + ATP + CoA => Acetoacetyl-CoA + AMP + Diphosphate | cytosol | 6.2.1.16 | Shewanella_hanedai_NWS_MAG_00004__testmultiplegenomes.RAST.CDS.2284 and (Shewanella_hanedai_NWS_MAG_00004__testmultiplegenomes.RAST.CDS.1145 or Shewanella_hanedai_NWS_MAG_00004__testmultiplegenomes.RAST.CDS.109 or Shewanella_hanedai_NWS_MAG_00004__testmultiplegenomes.RAST.CDS.1857 or Shewanella_hanedai_NWS_MAG_00004__testmultiplegenomes.RAST.CDS.1772 or Shewanella_hanedai_NWS_MAG_00004__testmultiplegenomes.RAST.CDS.760) | -
Acylyl-CoA reductase | H+ + NADPH + acryloyl-CoA(4-) <=> NADP+ + Propanoyl-CoA | cytosol | - | Shewanella_hanedai_NWS_MAG_00004__testmultiplegenomes.RAST.CDS.2304 | -
Phosphate acetyltransferase | phosphate + Propanoyl-CoA => CoA + Propanoyl phosphate | cytosol | 2.3.1.222, 2.3.1.8 | Shewanella_hanedai_NWS_MAG_00004__testmultiplegenomes.RAST.CDS.1618 | -
2-Methylisocitrate Dehydratase | (Z)-but-2-ene-1,2,3-tricarboxylate + H2O <=> (2S,3R)-3-hydroxybutane-1,2,3-tricarboxylate | cytosol | 4.2.1.99 | Shewanella_hanedai_NWS_MAG_00004__testmultiplegenomes.RAST.CDS.2118 | -